A KEGG organism pathway
Organism: Firmicutes bacterium ASF500 (Prokaryotes > Bacteria > other Bacillota > unclassified Bacillota)
Projected from a reference pathway through KEGG orthologs, so not all of it need apply to this organism.
Only part of this genome's gene assignments is listed here.

[Reaction sequence 1]
Step 1: D-Glucose 1-phosphate => dTDP-glucose. dTTP + D-Glucose 1-phosphate <=> Diphosphate + dTDP-glucose (R02328, EC 2.7.7.24). Catalysed by glucose-1-phosphate thymidylyltransferase: rfbA (N510_000659), rffH (N510_000880).
Step 2: dTDP-glucose => dTDP-4-oxo-6-deoxy-D-glucose. dTDP-glucose <=> dTDP-4-oxo-6-deoxy-D-glucose + H2O (R06513, EC 4.2.1.46). Catalysed by dTDP-glucose 4,6-dehydratase: rffG (N510_000657).
Step 3: dTDP-4-oxo-6-deoxy-D-glucose <=> dTDP-4-dehydro-beta-L-rhamnose (R06514, EC 5.1.3.13). Catalysed by dTDP-4-dehydrorhamnose 3,5-epimerase: rfbC (N510_000658).
Step 4: dTDP-4-dehydro-beta-L-rhamnose => dTDP-L-rhamnose. dTDP-L-rhamnose + NADP+ <=> dTDP-4-dehydro-beta-L-rhamnose + NADPH + H+ (R02777, EC 1.1.1.133). Catalysed by dTDP-4-dehydrorhamnose reductase: strL (N510_000655).

[Further reactions]
  UDP-N-acetyl-alpha-D-glucosamine => UDP-2-acetamido-2,6-dideoxy-beta-L-arabino-hexos-4-ulose. UDP-N-acetyl-alpha-D-glucosamine <=> UDP-2-acetamido-2,6-dideoxy-beta-L-arabino-hexos-4-ulose + H2O (R09697, EC 4.2.1.115). Catalysed by UDP-N-acetylglucosamine 4,6-dehydratase: pseB (N510_001657).
  UDP-glucose => UDP-glucuronate. UDP-glucose + H2O + 2 NAD+ <=> UDP-glucuronate + 2 NADH + 2 H+ (R00286, EC 1.1.1.22). Catalysed by UDPglucose 6-dehydrogenase: rkpK_1 (N510_000539), ugd (N510_000648), rkpK_2 (N510_001300).
  2,4-Bis(acetamido)-2,4,6-trideoxy-beta-L-altropyranose => Pseudaminic acid. 2,4-Bis(acetamido)-2,4,6-trideoxy-beta-L-altropyranose + Phosphoenolpyruvate + H2O <=> Pseudaminic acid + Orthophosphate (R09841, EC 2.5.1.97). Catalysed by pseudaminic acid synthase: pseI (N510_001652).
  D-Glucose 1-phosphate <=> CDP-glucose. CTP + D-Glucose 1-phosphate <=> Diphosphate + CDP-glucose (R00956, EC 2.7.7.33). Catalysed by glucose-1-phosphate cytidylyltransferase: rfbF_1 (N510_000541), rfbF_2 (N510_001298).
  UDP-N-acetyl-alpha-D-glucosamine <=> UDP-N-acetyl-D-mannosamine (R00420, EC 5.1.3.14). Catalysed by UDP-N-acetylglucosamine 2-epimerase (non-hydrolysing): mnaA (N510_000734).
  D-Mannose 1-phosphate <=> GDP-mannose. GTP + D-Mannose 1-phosphate <=> Diphosphate + GDP-mannose (R00885, EC 2.7.7.13). Catalysed by mannose-1-phosphate guanylyltransferase / phosphomannomutase: cugP (N510_002466).
  N-Acetylneuraminate => N-Acetyl-D-mannosamine. N-Acetylneuraminate <=> N-Acetyl-D-mannosamine + Pyruvate (R01811, EC 4.1.3.3). Catalysed by N-acetylneuraminate lyase: nanA (N510_002183).

The pathway described above: O-Antigen nucleotide sugar biosynthesis - Firmicutes bacterium ASF500
KEGG pathway fbs00541
Class: Metabolism > Glycan biosynthesis and metabolism

[Modules complete in this genome]
  dTDP-L-Rha biosynthesis, Glc-1P => dTDP-L-Rha (M00793)
